Organism: Cucumis sativus L.
Source: MapMan bin assignment (PLAZA 5.0)

Pyrophosphorylase (1):
CsaV3_6G001370

Pyrophosphorylase activator (2):
CsaV3_3G041970, CsaV3_1G001840

Pyrophosphohydrolase (1):
CsaV3_6G022080

MapMan bin: Carbohydrate metabolism > nucleotide sugar biosynthesis > GDP-D-mannose biosynthesis
Identifier: 3.13.1
Parent bin: Carbohydrate metabolism > nucleotide sugar biosynthesis
Child terms with annotated genes: Carbohydrate metabolism > nucleotide sugar biosynthesis > GDP-D-mannose biosynthesis > GDP-D-mannose pyrophosphorylase (VTC1) (1); Carbohydrate metabolism > nucleotide sugar biosynthesis > GDP-D-mannose biosynthesis > GDP-D-mannose pyrophosphorylase activator (KONJAC) (2); Carbohydrate metabolism > nucleotide sugar biosynthesis > GDP-D-mannose biosynthesis > GDP-D-mannose pyrophosphohydrolase (NUDT9) (1)
